Organism: Oropetium thomaeum
Source: MapMan bin assignment (PLAZA 5.0)

Genes assigned to this bin (3):
- Ot_Chr10_g25567
- Ot_Chr2_gn32890
- Ot_Chr4_g08249

MapMan bin: Vesicle trafficking > post-Golgi trafficking > coat protein recruiting > ARF-GTPase guanyl-nucleotide exchange > ARF-GEF factor (GBF)
Identifier: 22.3.2.2.1
Parent bin: Vesicle trafficking > post-Golgi trafficking > coat protein recruiting > ARF-GTPase guanyl-nucleotide exchange
